# Toluene degradation - Rhodococcus gordoniae
KEGG pathway rgor00623
Organism: Rhodococcus gordoniae (Prokaryotes > Bacteria > Actinomycetota > Rhodococcus)
The steps and any description are KEGG's general ones. This genome's genes are matched to them by orthology.
Class: Metabolism > Xenobiotics biodegradation and metabolism

[Reactions]
  4-Methylcatechol => 3-Methyl-cis,cis-hexadienedioate. 4-Methylcatechol + Oxygen <=> 3-Methyl-cis,cis-hexadienedioate (R05299, EC 1.13.11.1). Catalysed by catechol 1,2-dioxygenase: catA (NMQ04_19680), catA (NMQ04_22415).
  3-Methyl-cis,cis-hexadienedioate => 4-Methylmuconolactone. 4-Methylmuconolactone <=> 3-Methyl-cis,cis-hexadienedioate (R05300, EC 5.5.1.1). Catalysed by muconate cycloisomerase: NMQ04_19675.
  3-Methyl-cis,cis-hexadienedioate <=> 3-Methylmuconolactone (R09229, EC 5.5.1.1). Catalysed by muconate cycloisomerase: NMQ04_19675.
  2-Chloro-5-methylmaleylacetate => 5-Methylmaleylacetate. 2-Chloro-5-methylmaleylacetate + NADH + H+ <=> 5-Methylmaleylacetate + NAD+ + Hydrochloric acid (R09223, EC 1.3.1.32). Catalysed by maleylacetate reductase: NMQ04_04855.
  5-Methylmaleylacetate => 2-Methyl-3-oxoadipate. 5-Methylmaleylacetate + NADH + H+ <=> 2-Methyl-3-oxoadipate + NAD+ (R09224, EC 1.3.1.32). Catalysed by maleylacetate reductase: NMQ04_04855.
